Organism: Phyllobacterium trifolii. Proteins placed by automatic annotation (unreviewed entries).

Member: phosphogluconate dehydratase (EC 4.2.1.12). Genes: edd (FHS21_004297, A0A839UGC6)
  6-phospho-D-gluconate = 2-dehydro-3-deoxy-6-phospho-D-gluconate + H2O [RHEA:17277]

Pathway: Entner-Doudoroff pathway (carbohydrate metabolism) in Phyllobacterium trifolii.
